One subsystem of EMBL GEMs Hyphomonas atlantica 22II1 22F38, a genome-scale metabolic model of Hyphomonas atlantica 22II1 22F38: 28 reactions and 18 genes.
The model file names no subsystems; reactions are grouped by the subsystem or pathway that their identifiers have in BiGG, VMH, KEGG or MetaCyc, so a group may be only a fragment of its pathway.

1. Arsenate reductase, EC 1.20.4.1
   Arsenate + 2 Reduced glutathione => Arsenite + Oxidized glutathione + H2O  (cytosol)
   Genes: WP_035548927.1

2. Calcium / sodium antiporter (1:1)
   Calcium [cytosol] + Sodium [periplasm] <=> Sodium [cytosol] + Calcium [periplasm]
   Genes: WP_035553307.1

3. Chloride transport out via proton antiport (2:1) (periplasm)
   H+ [cytosol] + 2 Chloride [periplasm] => 2 Chloride [cytosol] + H+ [periplasm]

4. Cobalt (Co+2) ABC transporter (periplasm)
   ATP [cytosol] + Co2+ [cytosol] + H2O [cytosol] => ADP [cytosol] + H+ [cytosol] + Phosphate [cytosol] + Co2+ [periplasm]
   Genes: WP_035549561.1

5. Cobalt (Co+2) transport out via proton antiport (periplasm)
   Co2+ [cytosol] + H+ [periplasm] => H+ [cytosol] + Co2+ [periplasm]
   Genes: WP_035546777.1

6. Cuprous Oxidase (Cu+1), EC 1.16.3
   4 Cu+ + 4 H+ + O2 => 4 Cu2+ + 2 H2O  (periplasm)
   Genes: WP_035552501.1 or WP_081806155.1

7. Copper transport in via permease (no H+)
   Cu2+ [periplasm] => Cu2+ [cytosol]

8. Copper (Cu+2) ABC transporter (periplasm), EC 3.6.3.4
   ATP [cytosol] + Cu2+ [cytosol] + H2O [cytosol] => ADP [cytosol] + H+ [cytosol] + Phosphate [cytosol] + Cu2+ [periplasm]
   Genes: WP_035552476.1

9. FMNH2-dependent monooxygenase (methanesulfonate), EC 1.14.14.5
   Reduced FMN + Methanesulfonate + O2 => Formaldehyde + FMN + H+ + H2O + Sulfite  (cytosol)

10. Iron (II) transport via ABC system (periplasm)
   ATP [cytosol] + H2O [cytosol] + Fe2+ [periplasm] => ADP [cytosol] + Fe2+ [cytosol] + H+ [cytosol] + Phosphate [cytosol]
   Genes: WP_035546915.1

11. Iron (II) transport in via proton symport (periplasm)
   Fe2+ [periplasm] + H+ [periplasm] => Fe2+ [cytosol] + H+ [cytosol]
   Genes: WP_035555367.1

12. Fe-enterobactin transport via ABC system (periplasm), EC 3.6.3.34
   ATP [cytosol] + H2O [cytosol] + Fe-enterobactin [periplasm] => ADP [cytosol] + Fe-enterobactin [cytosol] + H+ [cytosol] + Phosphate [cytosol]

13. Fe-enterobactin reduction (Fe(III)-unloading)
   2 Fe-enterobactin + Reduced FMN => 2 Enterochelin + 2 Fe2+ + FMN + 2 H+  (cytosol)

14. Enterochelin transport (secretion periplasm)
   Enterochelin [periplasm] + H+ [periplasm] => H+ [cytosol] + Enterochelin [extracellular space]
   Genes: WP_051602714.1

15. Ferroxidase, EC 1.16.3.1
   4 Fe2+ + 4 H+ + O2 => 4 Fe3+ + 2 H2O  (periplasm)
   Genes: WP_035552501.1 or WP_081806155.1

16. Magnesium (Mg+2) ABC transporter (ubtake, periplasm), EC 3.6.3.2
   ATP [cytosol] + H2O [cytosol] + Magnesium [periplasm] => ADP [cytosol] + H+ [cytosol] + Magnesium [cytosol] + Phosphate [cytosol]
   Genes: WP_035554812.1

17. Manganese (Mn+2) transport out via proton antiport (periplasm)
   Mn2+ [cytosol] + H+ [periplasm] => H+ [cytosol] + Mn2+ [periplasm]
   Genes: WP_035546777.1

18. Sodium proton antiporter (H:NA is 2) (periplasm)
   Sodium [cytosol] + 2 H+ [periplasm] => 2 H+ [cytosol] + Sodium [periplasm]
   Genes: WP_051602599.1

19. Sodium transport out via proton antiport (cytoplasm to periplasm)
   Sodium [cytosol] + H+ [periplasm] => H+ [cytosol] + Sodium [periplasm]
   Genes: WP_051602394.1

20. Ammonia reversible transport (periplasm)
   Ammonium [periplasm] <=> Ammonium [cytosol]
   Genes: none (spontaneous)

21. Nickle (Ni+2) transport out via proton antiport (periplasm)
   Nickel [cytosol] + H+ [periplasm] => H+ [cytosol] + Nickel [periplasm]
   Genes: WP_035546777.1

22. O2 transport via diffusion (periplasm)
   O2 [periplasm] <=> O2 [cytosol]
   Genes: none (spontaneous)

23. Sulfate transport in via proton symport (periplasm to cytoplasm)
   H+ [periplasm] + Sulfate [periplasm] => H+ [cytosol] + Sulfate [cytosol]
   Genes: WP_035549445.1

24. Zinc (Zn+2) transport out via proton antiport (periplasm)
   Zinc [cytosol] + H+ [periplasm] => H+ [cytosol] + Zinc [periplasm]
   Genes: WP_035546777.1

25. Cadmium (Cd+2) transport out via proton antiport (periplasm)
   Cadmium [cytosol] + H+ [periplasm] => H+ [cytosol] + Cadmium [periplasm]
   Genes: WP_035546777.1

26. Cadmium (+2) transport in via permease (no H+)
   Cadmium [periplasm] => Cadmium [cytosol]

27. Potassium transport in via proton symport (periplasm)
   H+ [periplasm] + Potassium [periplasm] => H+ [cytosol] + Potassium [cytosol]
   Genes: ACXAH5_RS12330 or WP_035555194.1 or (WP_035551004.1 and WP_035555194.1)

28. Potassium transport out via proton antiport (periplasm)
   Potassium [cytosol] + H+ [periplasm] => H+ [cytosol] + Potassium [periplasm]
   Genes: WP_035553013.1

Genes: WP_035548927.1, WP_035553307.1, WP_035546777.1, WP_035549561.1, WP_035552501.1, WP_081806155.1, WP_035552476.1, WP_035546915.1, WP_035555367.1, WP_051602714.1, ACXAH5_RS12330, WP_035555194.1, WP_035551004.1, WP_035553013.1, WP_035554812.1, WP_051602599.1, WP_051602394.1, WP_035549445.1

Subsystem: Inorganic Ion Transport and Metabolism